Glutathione metabolism in Rubrivirga marina

Class: Sulfur metabolism. Proteins placed by automatic annotation (unreviewed entries).

Member: glutathione gamma-glutamate hydrolase (EC 3.4.19.13); gamma-glutamyltransferase (EC 2.3.2.2). Genes: BSZ37_09560 (A0A271J6Q8)
  an S-substituted glutathione + H2O = an S-substituted L-cysteinylglycine + L-glutamate [RHEA:59468]
  an N-terminal (5-L-glutamyl)-[peptide] + an alpha-amino acid = 5-L-glutamyl amino acid + an N-terminal L-alpha-aminoacyl-[peptide] [RHEA:23904]
  glutathione + H2O = L-cysteinylglycine + L-glutamate [RHEA:28807]
Member: glutathione gamma-glutamate hydrolase (EC 3.4.19.13); gamma-glutamyltransferase (EC 2.3.2.2). Genes: BSZ37_15695 (A0A271J419)
  an S-substituted glutathione + H2O = an S-substituted L-cysteinylglycine + L-glutamate [RHEA:59468]
  glutathione + H2O = L-cysteinylglycine + L-glutamate [RHEA:28807]
  an N-terminal (5-L-glutamyl)-[peptide] + an alpha-amino acid = 5-L-glutamyl amino acid + an N-terminal L-alpha-aminoacyl-[peptide] [RHEA:23904]
